Pathway: One carbon pool by folate - Roseivirga spongicola
KEGG pathway rsr00670
Organism: Roseivirga spongicola (Prokaryotes > Bacteria > Bacteroidota > Roseivirga)
Derived from the reference map by orthology, which does not show that the pathway is active here.
Class: Metabolism > Metabolism of cofactors and vitamins

## C1-unit interconversion, prokaryotes (module M00140, complete in this genome)
(1) Tetrahydrofolate <=> 5,10-Methylenetetrahydrofolate. 5,10-Methylenetetrahydrofolate + Glycine + H2O <=> Tetrahydrofolate + L-Serine (R00945, EC 2.1.2.1). Catalysed by glycine hydroxymethyltransferase: glyA (T7867_06555).
(2) 5,10-Methylenetetrahydrofolate <=> 5,10-Methenyltetrahydrofolate. 5,10-Methylenetetrahydrofolate + NADP+ <=> 5,10-Methenyltetrahydrofolate + NADPH (R01220, EC 1.5.1.5). Catalysed by methylenetetrahydrofolate dehydrogenase (NADP+) / methenyltetrahydrofolate cyclohydrolase: T7867_09195.
(3) 5,10-Methenyltetrahydrofolate <=> 10-Formyltetrahydrofolate. 5,10-Methenyltetrahydrofolate + H2O <=> 10-Formyltetrahydrofolate + H+ (R01655, EC 3.5.4.9). Catalysed by methylenetetrahydrofolate dehydrogenase (NADP+) / methenyltetrahydrofolate cyclohydrolase: T7867_09195.
(4) 10-Formyltetrahydrofolate <=> Tetrahydrofolate. Tetrahydrofolate + Formate + ATP <=> ADP + Orthophosphate + 10-Formyltetrahydrofolate (R00943, EC 6.3.4.3). Catalysed by formate--tetrahydrofolate ligase: T7867_17065.

## Further reactions
* 5-Methyltetrahydrofolate <=> Tetrahydrofolate. 5-Methyltetrahydrofolate + L-Homocysteine <=> Tetrahydrofolate + L-Methionine (R00946, EC 2.1.1.13). Catalysed by 5-methyltetrahydrofolate--homocysteine methyltransferase: T7867_15335.
* Tetrahydrofolate <=> 5,10-Methylenetetrahydrofolate. [Protein]-S8-aminomethyldihydrolipoyllysine + Tetrahydrofolate <=> Dihydrolipoylprotein + 5,10-Methylenetetrahydrofolate + Ammonia (R04125, EC 2.1.2.10). Catalysed by glycine cleavage system T protein (aminomethyltransferase): gcvT (T7867_01505).
* 5,10-Methylenetetrahydrofolate <=> Dihydrofolate. dUMP + 5,10-Methylenetetrahydrofolate <=> Dihydrofolate + dTMP (R02101, EC 2.1.1.45). Catalysed by thymidylate synthase: T7867_12755.
* Dihydrofolate <=> Tetrahydrofolate. Tetrahydrofolate + NAD+ <=> Dihydrofolate + NADH + H+ (R00936, EC 1.5.1.3). Catalysed by dihydrofolate reductase: T7867_00790.
* Dihydrofolate <=> Tetrahydrofolate. Tetrahydrofolate + NADP+ <=> Dihydrofolate + NADPH + H+ (R00939, EC 1.5.1.3). Catalysed by dihydrofolate reductase: T7867_00790.
* 5,10-Methylenetetrahydrofolate => 5-Methyltetrahydrofolate. 5-Methyltetrahydrofolate + NAD+ <=> 5,10-Methylenetetrahydrofolate + NADH + H+ (R07168, EC 1.5.1.54). Catalysed by methylenetetrahydrofolate reductase (NADH): metF (T7867_15340).
* 5,10-Methenyltetrahydrofolate => Folinic acid. Folinic acid <=> 5,10-Methenyltetrahydrofolate + H2O (R02300, EC 2.1.2.10). Catalysed by glycine cleavage system T protein (aminomethyltransferase): gcvT.
* Folinic acid => 5,10-Methenyltetrahydrofolate. ATP + Folinic acid + H+ <=> ADP + Orthophosphate + 5,10-Methenyltetrahydrofolate (R02301, EC 6.3.3.2). Catalysed by 5-formyltetrahydrofolate cyclo-ligase: T7867_08800.
* 5,10-Methenyltetrahydrofolate => Tetrahydrofolate. 5'-Phosphoribosylglycinamide + 5,10-Methenyltetrahydrofolate + H2O <=> 5'-Phosphoribosyl-N-formylglycinamide + Tetrahydrofolate (R04326, EC 2.1.2.2). Catalysed by phosphoribosylglycinamide formyltransferase 1: purN (T7867_07280).
* 10-Formyltetrahydrofolate => Tetrahydrofolate. L-Methionyl-tRNA + 10-Formyltetrahydrofolate <=> Tetrahydrofolate + N-Formylmethionyl-tRNA (R03940, EC 2.1.2.9). Catalysed by methionyl-tRNA formyltransferase: fmt (T7867_00785), T7867_11710.
* 10-Formyltetrahydrofolate <=> Tetrahydrofolate. 10-Formyltetrahydrofolate + 5'-Phosphoribosylglycinamide <=> Tetrahydrofolate + 5'-Phosphoribosyl-N-formylglycinamide (R04325, EC 2.1.2.2). Catalysed by phosphoribosylglycinamide formyltransferase 1: purN.
* 10-Formyltetrahydrofolate <=> Tetrahydrofolate. 10-Formyltetrahydrofolate + 1-(5'-Phosphoribosyl)-5-amino-4-imidazolecarboxamide <=> Tetrahydrofolate + 1-(5'-Phosphoribosyl)-5-formamido-4-imidazolecarboxamide (R04560, EC 2.1.2.3). Catalysed by phosphoribosylaminoimidazolecarboxamide formyltransferase / IMP cyclohydrolase: purH (T7867_07275).
* Folate => Tetrahydrofolate. Tetrahydrofolate + 2 NAD+ <=> Folate + 2 NADH + 2 H+ (R00937, EC 1.5.1.3). Catalysed by dihydrofolate reductase: T7867_00790.
* Folate => Tetrahydrofolate. Tetrahydrofolate + 2 NADP+ <=> Folate + 2 NADPH + 2 H+ (R00940, EC 1.5.1.3). Catalysed by dihydrofolate reductase: T7867_00790.
* Folate <=> Dihydrofolate. Dihydrofolate + NAD+ <=> Folate + NADH + H+ (R02235, EC 1.5.1.3). Catalysed by dihydrofolate reductase: T7867_00790.
* Folate <=> Dihydrofolate. Dihydrofolate + NADP+ <=> Folate + NADPH + H+ (R02236, EC 1.5.1.3). Catalysed by dihydrofolate reductase: T7867_00790.

## Modules complete in this genome
* Tetrahydrofolate biosynthesis, GTP => THF (M00126)
* Methionine degradation (M00035)
* C1-unit interconversion, prokaryotes (M00140)
* Glycine cleavage system (M00621)
